Oxidative phosphorylation - Blautia hydrogenotrophica
KEGG pathway bhv00190
Organism: Blautia hydrogenotrophica (Prokaryotes > Bacteria > Clostridia > Blautia)
Projected from a reference pathway through KEGG orthologs, so not all of it need apply to this organism.
Class: Metabolism > Energy metabolism

Reactions
- Ubiquinone + NADH + H+ => Ubiquinol + NAD+. Ubiquinone + NADH + H+ + 4 H+ <=> Ubiquinol + NAD+ + 4 H+ (R11945, EC 7.1.1.2). Catalysed by NADH-quinone oxidoreductase subunit E: hndA_3 (BLHYD_15760), hndA_2 (BLHYD_15580); NADH-quinone oxidoreductase subunit F: rsxC_2 (BLHYD_15590), hndC (BLHYD_15770); NADH-quinone oxidoreductase subunit G: hndD_3 (BLHYD_17880), hndD_2 (BLHYD_15600); bidirectional [NiFe] hydrogenase diaphorase subunit: BLHYD_15920.

Other genes on the map
- atpA (BLHYD_02640): ATP synthase subunit alpha [K02111; EC 7.1.2.2, 7.2.2.1]
- atpD (BLHYD_02660): ATP synthase subunit beta [K02112; EC 7.1.2.2, 7.2.2.1]
- atpG (BLHYD_02650): ATP synthase gamma chain [K02115]
- atpH (BLHYD_02630): ATP synthase subunit delta [K02113]
- atpC (BLHYD_02670): ATP synthase epsilon chain [K02114]
- atpB (BLHYD_02600): ATP synthase subunit a [K02108]
- atpF (BLHYD_02620): ATP synthase subunit b, sodium ion specific [K02109]
- atpE_1 (BLHYD_02610): ATP synthase subunit c, sodium ion specific [K02110]
- ntpA (BLHYD_03280): V-type sodium ATPase catalytic subunit A [K02117; EC 7.1.2.2, 7.2.2.1]
- ntpB (BLHYD_03290): V-type sodium ATPase subunit B [K02118]
- ntpC (BLHYD_03260): V-type sodium ATPase subunit C [K02119]
- ntpD (BLHYD_03300): V-type sodium ATPase subunit D [K02120]
- atpE_2 (BLHYD_03250): V-type proton ATPase subunit E [K02121]
- ntpG (BLHYD_03270): V-type sodium ATPase subunit G [K02122]
- BLHYD_03230: hypothetical protein [K02123]
- ntpK (BLHYD_03240): V-type sodium ATPase subunit K [K02124]
- BLHYD_00090: Cobalt-dependent inorganic pyrophosphatase [K15986; EC 3.6.1.1]
- ppk (BLHYD_13310): Polyphosphate kinase [K00937; EC 2.7.4.1]

Modules complete in this genome
- F-type ATPase, prokaryotes and chloroplasts (M00157)
